RNA processing > pre-mRNA splicing > spliceosome-associated non-snRNP MOS4-associated complex (MAC) > associated components > component Bud31
Trifolium pratense, MapMan bin assignment (PLAZA 5.0)

Identifier: 16.2.5.2.9
Parent bin: RNA processing > pre-mRNA splicing > spliceosome-associated non-snRNP MOS4-associated complex (MAC) > associated components

Genes assigned to this bin (3):
- TPR.G6889
- TPR.G20125
- TPR.G11828
